# Predicted complex RHPN2-TRMO
Organism: Homo sapiens
Complex Portal accession: CPX-23629

Components:
- RHPN2 (Rhophilin-2, UniProt Q8IUC4)
- TRMO (tRNA (adenine(37)-N6)-methyltransferase, UniProt Q9BU70)

hu.MAP: huMAP3_06441.1
Evidence: machine learning method evidence used in automatic assertion (ECO:0008004)